AGORA2 Citrobacter amalonaticus FDAARGOS 166: Butanoate metabolism
Organism: Citrobacter amalonaticus FDAARGOS 166
8 reactions and 10 genes.

1. (S)-3-Hydroxybutanoyl-coa[c] 3-epimerase, EC 5.1.2.3
   (S)-3-hydroxybutanoyl-CoA(4-) <=> (R)-3-hydroxybutanoyl-CoA(4-)  (cytosol)
   Genes: Citrobacter_amalonaticus_FDAARGOS_166__.RAST.CDS.274 or Citrobacter_amalonaticus_FDAARGOS_166__.RAST.CDS.1612
   MetaNetX MNXR6494

2. Acetyl-CoA:acetoacetyl-CoA transferase, reversible, EC 2.8.3.8
   Acetoacetyl-CoA + Acetate <=> Acetoacetate + Acetyl-CoA  (cytosol)
   Genes: (Citrobacter_amalonaticus_FDAARGOS_166__.RAST.CDS.3855 or Citrobacter_amalonaticus_FDAARGOS_166__.RAST.CDS.142) and (Citrobacter_amalonaticus_FDAARGOS_166__.RAST.CDS.143 or Citrobacter_amalonaticus_FDAARGOS_166__.RAST.CDS.3855)
   MetaNetX MNXR340

3. Acetyl-CoA:butyrate-CoA transferase, reversible, EC 2.8.3.8
   Acetate + Butanoyl-CoA <=> Acetyl-CoA + Butyrate  (cytosol)
   Genes: (Citrobacter_amalonaticus_FDAARGOS_166__.RAST.CDS.3855 or Citrobacter_amalonaticus_FDAARGOS_166__.RAST.CDS.143) and (Citrobacter_amalonaticus_FDAARGOS_166__.RAST.CDS.142 or Citrobacter_amalonaticus_FDAARGOS_166__.RAST.CDS.3855)
   MetaNetX MNXR980

4. acyl-CoA dehydrogenase (butanoyl-CoA), EC 1.3.8.1
   crotonoyl-CoA(4-) + H+ + NADH <=> Butanoyl-CoA + NAD+  (cytosol)
   Genes: Citrobacter_amalonaticus_FDAARGOS_166__.RAST.CDS.2841
   MetaNetX MNXR410

5. Hydroxymethylglutaryl-CoA lyase, EC 4.1.3.4
   Hydroxymethylglutaryl-CoA => Acetoacetate + Acetyl-CoA  (cytosol)
   Genes: Citrobacter_amalonaticus_FDAARGOS_166__.RAST.CDS.1017
   MetaNetX MNXR2984

6. malate decarboxylating oxidoreductase (decarboxylating), EC 1.1.1.83
   D-Malate + NAD+ => CO2 + NADH + Pyruvate  (cytosol)
   Genes: Citrobacter_amalonaticus_FDAARGOS_166__.RAST.CDS.4394 and Citrobacter_amalonaticus_FDAARGOS_166__.RAST.CDS.4394
   MetaNetX MNXR3382

7. succinate-semialdehyde dehydrogenase (NAD), reversible, EC 1.2.1.16, 1.2.1.24
   H2O + NAD+ + Succinic semialdehyde <=> 2 H+ + NADH + Succinate  (cytosol)
   Genes: Citrobacter_amalonaticus_FDAARGOS_166__.RAST.CDS.4014
   MetaNetX MNXR4909

8. succinate-semialdehyde dehydrogenase (NADP), reversible, EC 1.2.1.16
   H2O + NADP+ + Succinic semialdehyde <=> 2 H+ + NADPH + Succinate  (cytosol)
   Genes: Citrobacter_amalonaticus_FDAARGOS_166__.RAST.CDS.622
   MetaNetX MNXR4910

Genes: Citrobacter_amalonaticus_FDAARGOS_166__.RAST.CDS.274, Citrobacter_amalonaticus_FDAARGOS_166__.RAST.CDS.1612, Citrobacter_amalonaticus_FDAARGOS_166__.RAST.CDS.3855, Citrobacter_amalonaticus_FDAARGOS_166__.RAST.CDS.142, Citrobacter_amalonaticus_FDAARGOS_166__.RAST.CDS.143, Citrobacter_amalonaticus_FDAARGOS_166__.RAST.CDS.2841, Citrobacter_amalonaticus_FDAARGOS_166__.RAST.CDS.1017, Citrobacter_amalonaticus_FDAARGOS_166__.RAST.CDS.4394, Citrobacter_amalonaticus_FDAARGOS_166__.RAST.CDS.4014, Citrobacter_amalonaticus_FDAARGOS_166__.RAST.CDS.622